Organism: Cryptotermes secundus. Proteins placed by automatic annotation (unreviewed entries).

Sub-pathway: UDP-alpha-D-xylose from UDP-alpha-D-glucuronate
Step 1 of 1: UDP-glucuronate decarboxylase (EC 4.1.1.35). Genes: B7P43_G15935 (A0A2J7RJ41)
  UDP-alpha-D-glucuronate + H(+) = UDP-alpha-D-xylose + CO2 [RHEA:23916]

Pathway: UDP-alpha-D-xylose biosynthesis (nucleotide-sugar biosynthesis) in Cryptotermes secundus.
